# Coenzyme metabolism > chlorophyll metabolism > chlorophyll biosynthesis > Mg-protoporphyrin IX O-methyltransferase (CHLM)

Organism: Malus domestica
Source: MapMan bin assignment (PLAZA 5.0)

Genes assigned to this bin (2):
- MD06G1131500
- MD14G1147900

Identifier: 7.13.1.2
Parent bin: Coenzyme metabolism > chlorophyll metabolism > chlorophyll biosynthesis
